EMBL GEMs Oceanobacillus iheyensis HTE831: Aromatic Compounds Degradation, B Ketoadipate pathway
Organism: Oceanobacillus iheyensis HTE831
5 reactions and 1 gene.
The model file names no subsystems; reactions are grouped by the subsystem or pathway that their identifiers have in BiGG, VMH, KEGG or MetaCyc, so a group may be only a fragment of its pathway.

- 4-Hydroxybenzoate + H+ + NADPH + O2 => H2O + NADP+ + 3,4-Dihydroxybenzoate in the cytosol. 4 hydroxybenzoate NADPHoxygen oxidoreductase  3 hydroxylating (EC 1.14.13.33), no gene assigned.
- O2 + 3,4-Dihydroxybenzoate => 2 H+ + Cis,cis-Butadiene-1,2,4-tricarboxylate in the cytosol. Protocatechuate 3 4 dioxygenase (EC 1.13.11.3), no gene assigned.
- H+ + Cis,cis-Butadiene-1,2,4-tricarboxylate => 4-Carboxymuconolactone in the cytosol. MUCCY kt (EC 5.5.1.2), no gene assigned.
- H2O + 5-Oxo-4,5-dihydrofuran-2-acetate => H+ + 3-Oxoadipate in the cytosol. 3-oxoadipate enol-lactone hydrolase (EC 3.1.1.24), encoded by WP_011065327.1.
- Succinyl-CoA + 3-Oxoadipate => 3-Oxoadipyl-CoA + Succinate in the cytosol. 3-oxoadipate CoA-transferase (EC 2.8.3.6), no gene assigned.